Coenzyme A biosynthesis in Caloramator mitchellensis

Class: Cofactor biosynthesis. Proteins placed by automatic annotation (unreviewed entries).

Sub-pathway: CoA from (R)-pantothenate
Step 1 of 5: pantothenate kinase (EC 2.7.1.33). Genes: coaX (ABG79_01415, A0A0R3K0A0)
  (R)-pantothenate + ATP = (R)-4'-phosphopantothenate + ADP + H(+) [RHEA:16373]
Step 3 of 5: phosphopantothenoylcysteine decarboxylase (EC 4.1.1.36); phosphopantothenate--cysteine ligase (CTP) (EC 6.3.2.5). Genes: coaBC (ABG79_01112, A0A0R3JV24)
  N-[(R)-4-phosphopantothenoyl]-L-cysteine + H(+) = (R)-4'-phosphopantetheine + CO2 [RHEA:16793]
  (R)-4'-phosphopantothenate + L-cysteine + CTP = N-[(R)-4-phosphopantothenoyl]-L-cysteine + CMP + diphosphate + H(+) [RHEA:19397]
Step 4 of 5: pantetheine-phosphate adenylyltransferase (EC 2.7.7.3). Genes: coaD (ABG79_01132, A0A0R3K0A6)
  (R)-4'-phosphopantetheine + ATP + H(+) = 3'-dephospho-CoA + diphosphate [RHEA:19801]
Step 5 of 5: dephospho-CoA kinase (EC 2.7.1.24). Genes: coaE (ABG79_00296, A0A0R3K6R5)
  3'-dephospho-CoA + ATP = ADP + CoA + H(+) [RHEA:18245]
